Organism: Petunia axillaris
Source: MapMan bin assignment (PLAZA 5.0)

Genes assigned to this bin (1):
- Peaxi162Scf00149g00116

MapMan bin: Amino acid metabolism > biosynthesis > glutamate family > glutamate-derived amino acids > proline > main pathway > pyrroline-5-carboxylate reductase
Identifier: 4.1.1.1.4.1.2
Parent bin: Amino acid metabolism > biosynthesis > glutamate family > glutamate-derived amino acids > proline > main pathway
